One subsystem of EMBL GEMs Pseudooceanicola atlanticus 22II s11g, a genome-scale metabolic model of Pseudooceanicola atlanticus 22II s11g: 12 reactions and 15 genes.
The model file names no subsystems; reactions are grouped by the subsystem or pathway that their identifiers have in BiGG, VMH, KEGG or MetaCyc, so a group may be only a fragment of its pathway.

1. Aspartate kinase, EC 2.7.2.4
   L-Aspartate + ATP <=> 4-Phospho-L-aspartate + ADP  (cytosol)
   Genes: HF937_RS05325 or HF937_RS17365

2. Aspartate-semialdehyde dehydrogenase, EC 1.2.1.11
   L-Aspartate 4-semialdehyde + NADP+ + Phosphate <=> 4-Phospho-L-aspartate + H+ + NADPH  (cytosol)
   Genes: HF937_RS11360

3. L-allo-threonine dehydrogenase, EC 1.1.1.381
   L-Allo-threonine + NADP+ <=> L-2-Amino-3-oxobutanoate + H+ + NADPH  (cytosol)

4. Homoserine dehydrogenase (NADPH), EC 1.1.1.3
   L-Homoserine + NADP+ <=> L-Aspartate 4-semialdehyde + H+ + NADPH  (cytosol)
   Genes: HF937_RS01730

5. Dihydrodipicolinate synthase
   L-Aspartate 4-semialdehyde + Pyruvate => 2,3-Dihydrodipicolinate + H+ + 2 H2O  (cytosol)
   Genes: dapA or HF937_RS04405

6. Dihydrodipicolinate reductase (NADPH), EC 1.3.1.26
   2,3-Dihydrodipicolinate + H+ + NADPH => NADP+ + 2,3,4,5-Tetrahydrodipicolinate  (cytosol)
   Genes: dapB

7. Tetrahydrodipicolinate succinylase, EC 2.3.1.117
   H2O + Succinyl-CoA + 2,3,4,5-Tetrahydrodipicolinate => CoA + N-Succinyl-2-L-amino-6-oxoheptanedioate  (cytosol)
   Genes: dapD

8. Succinyldiaminopimelate transaminase, EC 2.6.1.17
   2-Oxoglutarate + N-Succinyl-LL-2,6-diaminoheptanedioate <=> L-Glutamate + N-Succinyl-2-L-amino-6-oxoheptanedioate  (cytosol)
   Genes: WP_043747426.1 or HF937_RS16035

9. Succinyl-diaminopimelate desuccinylase, EC 3.5.1.18
   H2O + N-Succinyl-LL-2,6-diaminoheptanedioate => LL-2,6-Diaminoheptanedioate + Succinate  (cytosol)
   Genes: HF937_RS11315 or WP_081979408.1

10. Diaminopimelate epimerase, EC 5.1.1.7
   LL-2,6-Diaminoheptanedioate <=> Meso-2,6-Diaminoheptanedioate  (cytosol)
   Genes: dapF

11. Diaminopimelate decarboxylase, EC 4.1.1.20
   Meso-2,6-Diaminoheptanedioate + H+ => CO2 + L-Lysine  (cytosol)
   Genes: lysA

12. Threonine synthase, EC 4.2.3.1
   H2O + O-Phospho-L-homoserine => Phosphate + L-Threonine  (cytosol)
   Genes: thrC

Genes: HF937_RS11360, HF937_RS05325, HF937_RS17365, lysA, dapF, dapB, dapA, HF937_RS04405, HF937_RS01730, HF937_RS11315, WP_081979408.1, WP_043747426.1, HF937_RS16035, dapD, thrC

Subsystem: Threonine and Lysine Metabolism